pyruvate metabolic pathway
Chlorocebus sabaeus, Rat Genome Database Pathway Ontology annotations

Those metabolic reactions involved in the synthesis, utilization and/or degradation of pyruvate - a salt, ester, or anionic form of pyruvic acid. Pyruvate, which is the end-product of glycolysis, can be converted to lactate under anaerobic conditions, can be further oxidized via the Krebs or citrate cycle or can be converted back to glucose via gluconeogenesis.

Identifier: PW:0000043
Parent terms: is a carbohydrate metabolic pathway; is a glucose oxidation pathway
Evidence codes: ISO sequence orthology

Genes annotated directly (14):
- PDP2 (pyruvate dehydrogenase phosphatase catalytic subunit 2): ISO PMID:17310282
- DLAT (dihydrolipoamide S-acetyltransferase): ISO from SMPDB; ISO PMID:11795479
- PDK3 (pyruvate dehydrogenase kinase 3): ISO PMID:11795479
- PDK4 (pyruvate dehydrogenase kinase 4): ISO PMID:11795479
- PDHA2 (pyruvate dehydrogenase E1 subunit alpha 2): ISO PMID:11795479
- PDK1 (pyruvate dehydrogenase kinase 1): ISO PMID:11795479
- PDP1 (pyruvate dehydrogenase phosphatase catalytic subunit 1): ISO PMID:17310282
- PDHB (pyruvate dehydrogenase E1 subunit beta): ISO from SMPDB; ISO PMID:11795479
- PDHX (pyruvate dehydrogenase complex component X): ISO PMID:11795479
- PKM (pyruvate kinase M1/2): ISO PMID:4273555
- PDHA1 (pyruvate dehydrogenase E1 subunit alpha 1): ISO from SMPDB; ISO PMID:11795479
- DLD (dihydrolipoamide dehydrogenase): ISO from SMPDB; ISO PMID:11795479
- PKLR (pyruvate kinase L/R): ISO from SMPDB; ISO PMID:4273555
- PDK2 (pyruvate dehydrogenase kinase 2): ISO PMID:11795479

Genes annotated directly: ISO from SMPDB (17):
ACACA, ACAT1, ACOT12, ACSS2, ACYP1, ALDH2, GLO1, GRHPR, HAGH, LDHAL6A, LDHD, LOC103226928, MDH1, ME1, ME2, PC, PCK1
